1 2 Propanediol Catabolism in Limnohabitans planktonicus II D5
Subsystem of EMBL GEMs Limnohabitans planktonicus II D5, a genome-scale metabolic model of Limnohabitans planktonicus II D5. It holds 3 reactions and 1 gene.
The model file names no subsystems; reactions are grouped by the subsystem or pathway that their identifiers have in BiGG, VMH, KEGG or MetaCyc, so a group may be only a fragment of its pathway.

1. R Propane 1 2 diol dehydratase
   (R)-Propane-1,2-diol => H2O + Propanal  (cytosol)

2. Alcohol dehydrogenase Propanal, EC 1.1.1.202
   H+ + Nicotinamide adenine dinucleotide - reduced + Propanal <=> Nicotinamide adenine dinucleotide + 1-Propanol  (cytosol)

3. Methylmalonate-semialdehyde dehydrogenase (propanol), EC 1.2.1.87
   Coenzyme A + Nicotinamide adenine dinucleotide + Propanal <=> H+ + Nicotinamide adenine dinucleotide - reduced + Propanoyl-CoA  (cytosol)
   Genes: WP_053173596.1